# Phosphotransferase system (PTS) - Lacticaseibacillus casei 12A
KEGG pathway lcx02060
Organism: Lacticaseibacillus casei 12A (Prokaryotes > Bacteria > Bacilli > Lacticaseibacillus)
The steps and any description are KEGG's general ones. This genome's genes are matched to them by orthology.
Class: Environmental Information Processing > Membrane transport

Interactions and regulation (reference wiring, genes placed by orthology)
  Key: -> activation, -| inhibition, => induced expression, =| repressed expression, --- binding, -+- dissociation, ..> indirect effect, -/- lost interaction, ... state change.
  LCA12A_0091 [ptsI] -> LCA12A_0092 [ptsH] (phosphorylation)
  LCA12A_0092 [ptsH] -> LCA12A_0382 [crr]; LCA12A_2657 [scrA]/LCA12A_1048 [scrA]; LCA12A_2628 [bglF]/LCA12A_0725 [bglF]; the complex of LCA12A_2508 [celB] group (LCA12A_2508 [celB], LCA12A_2460 [celB], LCA12A_2542 [celB], LCA12A_0190 [celB], LCA12A_0511 [celB], LCA12A_0109 [celB], LCA12A_0338 [celB]) + LCA12A_2461 [celA] group (LCA12A_2461 [celA], LCA12A_2543 [celA], LCA12A_0513 [celA], LCA12A_0111 [celA], LCA12A_2019 [celA], LCA12A_0333 [celA]) + LCA12A_2459 [celC] group (LCA12A_2459 [celC], LCA12A_2367 [celC], LCA12A_2544 [celC], LCA12A_0186 [celC], LCA12A_0514 [celC], LCA12A_0110 [celC], LCA12A_0332 [celC]); LCA12A_0595 [cmtB]/LCA12A_0597 [mtlA]/LCA12A_2397 [mtlA]; the complex of LCA12A_2531 [manZ] group (LCA12A_2531 [manZ], LCA12A_2419 [manZ], LCA12A_0523 [manZ], LCA12A_0473 [manZ]) + LCA12A_2418 [manY] group (LCA12A_2418 [manY], LCA12A_2530 [manY], LCA12A_2388 [manY], LCA12A_0524 [manY], LCA12A_0474 [manY]) + LCA12A_2532 [manXa] group (LCA12A_2532 [manXa], LCA12A_0451 [manXa], LCA12A_0525 [manX], LCA12A_0472 [manX]); the complex of LCA12A_0358 [agaV] + LCA12A_0356 [agaE] + LCA12A_0357 [agaW] + LCA12A_2386 [agaF]/LCA12A_0355 [agaF]; LCA12A_2386 [agaF]/LCA12A_0355 [agaF]; the complex of LCA12A_0417 [srlE] + LCA12A_2197 [srlB]/LCA12A_0416 [srlB] + LCA12A_0418 [srlA]; the complex of LCA12A_2537 [gatB]/LCA12A_0389 [gatB]/LCA12A_0327 [gatB] + LCA12A_2535 [gatC] group (LCA12A_2535 [gatC], LCA12A_0390 [gatC], LCA12A_0326 [gatC], LCA12A_0342 [gatC]) + LCA12A_2536 [gatA] group (LCA12A_2536 [gatA], LCA12A_0266 [gatA], LCA12A_0344 [gatA], LCA12A_0391 [gatA], LCA12A_0328 [gatA]); the complex of LCA12A_2583 [ulaA] group (LCA12A_2583 [ulaA], LCA12A_1111 [ulaA], LCA12A_0402 [ulaA], LCA12A_0428 [ulaA]) + LCA12A_0400 [ulaC]/LCA12A_0429 [ulaC]/LCA12A_0405 [ulaC] + LCA12A_2582 [ulaB]/LCA12A_0401 [ulaB]/LCA12A_0427 [ulaB]; LCA12A_0450 [dgaB]; LCA12A_2421 [gfrA]; the complex of LCA12A_1704 [gatB]/LCA12A_0343 [gatB] + LCA12A_1705 [gatC] + LCA12A_1703 [gatA] (phosphorylation)
  LCA12A_0382 [crr] is linked to D-Glucose 6-phosphate (relation type not given)
  The complex of LCA12A_2531 [manZ] group + LCA12A_2418 [manY] group + LCA12A_2532 [manXa] group is linked to D-Mannose 6-phosphate (relation type not given)
  LCA12A_0382 [crr] is linked to Maltose 6'-phosphate/D-Glucose 6-phosphate (relation type not given)
  LCA12A_2421 [gfrA] is linked to Fructoselysine 6-phosphate/Glucoselysine-6-phosphate (relation type not given)
  LCA12A_2628 [bglF]/LCA12A_0725 [bglF] is linked to Arbutin 6-phosphate/Salicin 6-phosphate (relation type not given)
  LCA12A_2657 [scrA]/LCA12A_1048 [scrA] is linked to Sucrose 6-phosphate (relation type not given)
  LCA12A_0382 [crr] is linked to Arbutin 6-phosphate/Salicin 6-phosphate/6-Phospho-beta-D-glucosyl-(1,4)-D-glucose (relation type not given)
  LCA12A_2386 [agaF]/LCA12A_0355 [agaF] is linked to D-Galactosamine 6-phosphate (relation type not given)
  The complex of LCA12A_0358 [agaV] + LCA12A_0356 [agaE] + LCA12A_0357 [agaW] + LCA12A_2386 [agaF]/LCA12A_0355 [agaF] is linked to N-Acetyl-D-galactosamine 6-phosphate (relation type not given)
  LCA12A_0382 [crr] is linked to N-Acetylmuramic acid 6-phosphate (relation type not given)
  LCA12A_0382 [crr] is linked to alpha,alpha'-Trehalose 6-phosphate (relation type not given)
  LCA12A_0450 [dgaB] is linked to D-Glucosaminate-6-phosphate (relation type not given)
  The complex of LCA12A_2537 [gatB]/LCA12A_0389 [gatB]/LCA12A_0327 [gatB] + LCA12A_2535 [gatC] group + LCA12A_2536 [gatA] group is linked to Galactitol 1-phosphate (relation type not given)
  The complex of LCA12A_0417 [srlE] + LCA12A_2197 [srlB]/LCA12A_0416 [srlB] + LCA12A_0418 [srlA] is linked to Sorbitol 6-phosphate (relation type not given)
  LCA12A_0595 [cmtB]/LCA12A_0597 [mtlA]/LCA12A_2397 [mtlA] is linked to D-Mannitol 1-phosphate (relation type not given)
  The complex of LCA12A_1704 [gatB]/LCA12A_0343 [gatB] + LCA12A_1705 [gatC] + LCA12A_1703 [gatA] is linked to D-Galactose 6-phosphate (relation type not given)
  The complex of LCA12A_2583 [ulaA] group + LCA12A_0400 [ulaC]/LCA12A_0429 [ulaC]/LCA12A_0405 [ulaC] + LCA12A_2582 [ulaB]/LCA12A_0401 [ulaB]/LCA12A_0427 [ulaB] is linked to L-Ascorbate 6-phosphate (relation type not given)
  The complex of LCA12A_2508 [celB] group + LCA12A_2461 [celA] group + LCA12A_2459 [celC] group is linked to N,N'-Diacetylchitobiose 6'-phosphate/6-Phospho-beta-D-glucosyl-(1,4)-D-glucose (relation type not given)
  LCA12A_0092 [ptsH] -> LCA12A_0431 [fruA] group (LCA12A_0431 [fruA], LCA12A_1013 [fruA], LCA12A_1539 [fruA], LCA12A_0432 [fruAb], LCA12A_1014 [fruB], LCA12A_0392 [fruB]) (phosphorylation)
  D-Glucose is linked to LCA12A_0382 [crr] (relation type not given)
  D-Mannose is linked to the complex of LCA12A_2531 [manZ] group + LCA12A_2418 [manY] group + LCA12A_2532 [manXa] group (relation type not given)
  LCA12A_1540 [fruK] is linked to beta-D-Fructose 1,6-bisphosphate (relation type not given)
  Maltose/D-Glucose is linked to LCA12A_0382 [crr] (relation type not given)
  Fructoselysine/Glucoselysine is linked to LCA12A_2421 [gfrA] (relation type not given)
  Sucrose is linked to LCA12A_2657 [scrA]/LCA12A_1048 [scrA] (relation type not given)
  Arbutin/Salicin is linked to LCA12A_2628 [bglF]/LCA12A_0725 [bglF] (relation type not given)
  Arbutin/Salicin/Cellobiose is linked to LCA12A_0382 [crr] (relation type not given)
  N-Acetyl-D-galactosamine is linked to the complex of LCA12A_0358 [agaV] + LCA12A_0356 [agaE] + LCA12A_0357 [agaW] + LCA12A_2386 [agaF]/LCA12A_0355 [agaF] (relation type not given)
  D-Galactosamine is linked to LCA12A_2386 [agaF]/LCA12A_0355 [agaF] (relation type not given)
  alpha,alpha-Trehalose is linked to LCA12A_0382 [crr] (relation type not given)
  N-Acetylmuramate is linked to LCA12A_0382 [crr] (relation type not given)
  D-Sorbitol is linked to the complex of LCA12A_0417 [srlE] + LCA12A_2197 [srlB]/LCA12A_0416 [srlB] + LCA12A_0418 [srlA] (relation type not given)
  Galactitol is linked to the complex of LCA12A_2537 [gatB]/LCA12A_0389 [gatB]/LCA12A_0327 [gatB] + LCA12A_2535 [gatC] group + LCA12A_2536 [gatA] group (relation type not given)
  2-Amino-2-deoxy-D-gluconate is linked to LCA12A_0450 [dgaB] (relation type not given)
  Mannitol is linked to LCA12A_0595 [cmtB]/LCA12A_0597 [mtlA]/LCA12A_2397 [mtlA] (relation type not given)
  Ascorbate is linked to the complex of LCA12A_2583 [ulaA] group + LCA12A_0400 [ulaC]/LCA12A_0429 [ulaC]/LCA12A_0405 [ulaC] + LCA12A_2582 [ulaB]/LCA12A_0401 [ulaB]/LCA12A_0427 [ulaB] (relation type not given)
  D-Galactose is linked to the complex of LCA12A_1704 [gatB]/LCA12A_0343 [gatB] + LCA12A_1705 [gatC] + LCA12A_1703 [gatA] (relation type not given)
  Cellobiose/Chitobiose is linked to the complex of LCA12A_2508 [celB] group + LCA12A_2461 [celA] group + LCA12A_2459 [celC] group (relation type not given)

Genes
  LCA12A_0091: phosphoenolpyruvate-protein phosphotransferase of PTS system [K08483; EC 2.7.3.9]
  LCA12A_0092: phosphocarrier protein of PTS system [K02784]
  LCA12A_0382: PTS system beta-glucoside-specific IIBCA components [K02777; EC 2.7.1.-]
  LCA12A_2657: PTS system sucrose-specific IIBCA components [K02810; EC 2.7.1.211]
  LCA12A_1048: PTS system sucrose-specific IIBC components [K02810; EC 2.7.1.211]
  LCA12A_2628: PTS system trehalose-specific IIBCA components [K02757; EC 2.7.1.-]
  LCA12A_0725: PTS system beta-glucoside-specific IIBCA components [K02757; EC 2.7.1.-]
  LCA12A_0595: PTS system mannitol-specific IIA component [K02798; EC 2.7.1.197]
  LCA12A_0597: PTS system mannitol-specific IIBC components [K02800; EC 2.7.1.197]
  LCA12A_2397: PTS system mannitol-specific IIBC components [K02800; EC 2.7.1.197]
  LCA12A_2459: PTS system cellobiose-specific IIA component [K02759; EC 2.7.1.196, 2.7.1.205]
  LCA12A_2367: PTS system cellobiose-specific IIA component [K02759; EC 2.7.1.196, 2.7.1.205]
  LCA12A_2544: PTS system cellobiose-specific IIA component [K02759; EC 2.7.1.196, 2.7.1.205]
  LCA12A_0186: PTS system cellobiose-specific IIA component [K02759; EC 2.7.1.196, 2.7.1.205]
  LCA12A_0514: PTS system cellobiose-specific IIA component [K02759; EC 2.7.1.196, 2.7.1.205]
  LCA12A_0110: PTS system cellobiose-specific IIA component [K02759; EC 2.7.1.196, 2.7.1.205]
  LCA12A_0332: PTS system cellobiose-specific IIA component [K02759; EC 2.7.1.196, 2.7.1.205]
  LCA12A_2461: PTS system cellobiose-specific IIB component [K02760; EC 2.7.1.196, 2.7.1.205]
  LCA12A_2543: PTS system lichenan-specific IIB component [K02760; EC 2.7.1.196, 2.7.1.205]
  LCA12A_0513: PTS system cellobiose-specific IIB component [K02760; EC 2.7.1.196, 2.7.1.205]
  LCA12A_0111: PTS system cellobiose-specific IIB component [K02760; EC 2.7.1.196, 2.7.1.205]
  LCA12A_2019: PTS system cellobiose-specific IIB component [K02760; EC 2.7.1.196, 2.7.1.205]
  LCA12A_0333: PTS system cellobiose-specific IIB component [K02760; EC 2.7.1.196, 2.7.1.205]
  LCA12A_2508: cellobiose-specific PTS system IIC component [K02761]
  LCA12A_2460: PTS system cellobiose-specific IIC component [K02761]
  LCA12A_2542: PTS system cellobiose-specific IIC component [K02761]
  LCA12A_0190: PTS system cellobiose-specific IIC component [K02761]
  LCA12A_0511: PTS system cellobiose-specific IIC component [K02761]
  LCA12A_0109: PTS system cellobiose-specific IIC component [K02761]
  LCA12A_0338: PTS system cellobiose-specific IIC component [K02761]
  LCA12A_2532: putative PTS system galactosamine-specific IIA component [K02793; EC 2.7.1.191]
  LCA12A_0451: PTS system mannose-specific IIBA components [K02793; EC 2.7.1.191]
  LCA12A_0525: PTS system mannose-specific IIBA components [K02794; EC 2.7.1.191]
  LCA12A_0472: PTS system mannose-specific IIBA components [K02794; EC 2.7.1.191]
  LCA12A_2418: PTS system putative sorbose-specific IIC component [K02795]
  LCA12A_2530: putative PTS system galactosamine-specific IIC component [K02795]
  LCA12A_2388: PTS system, fructose- and mannose-inducible IIC component [K02795]
  LCA12A_0524: PTS system mannose-specific IIC component [K02795]
  LCA12A_0474: PTS system IIC component [K02795]
  LCA12A_2531: putative PTS system galactosamine-specific IID component [K02796]
  LCA12A_2419: PTS system putative fructose-specific IID component [K02796]
  LCA12A_0523: PTS system mannose-specific IID component [K02796]
  LCA12A_0473: PTS system mannose-specific IID component [K02796]
  LCA12A_2421: PTS system mannose-specific IIA component [K19506; EC 2.7.1.-]
  LCA12A_2386: PTS system, fructose- and mannose-inducible IIA component [K02744; EC 2.7.1.-]
  LCA12A_0355: PTS system hyaluronate-oligosaccharide-specific IIA component [K02744; EC 2.7.1.-]
  LCA12A_0358: PTS system N-acetylgalactosamine-specific IIB component [K02745; EC 2.7.1.-]
  LCA12A_0357: PTS system, N-acetylgalactosamine-specific IIC component [K02746]
  LCA12A_0356: PTS system N-acetylgalactosamine-specific IID component [K02747]
  LCA12A_0450: PTS system mannose-specific IIB component [K17465; EC 2.7.1.203]
  LCA12A_2197: PTS system glucitol/sorbitol-specific IIA component [K02781; EC 2.7.1.198]
  LCA12A_0416: PTS system glucitol/sorbitol-specific IIA component [K02781; EC 2.7.1.198]
  LCA12A_0417: PTS system, glucitol/sorbitol-specific IIB/IIC component [K02782; EC 2.7.1.198]
  LCA12A_0418: PTS system glucitol/sorbitol-specific IIC component [K02783]
  LCA12A_2536: PTS system galactitol-specific IIA component [K02773; EC 2.7.1.200]
  LCA12A_0266: PTS system galactose-specific IIA component [K02773; EC 2.7.1.200]
  LCA12A_0344: PTS system galactitol-specific IIA component [K02773; EC 2.7.1.200]
  LCA12A_0391: PTS system galactitol-specific IIA component [K02773; EC 2.7.1.200]
  LCA12A_0328: PTS system galactitol-specific IIA component [K02773; EC 2.7.1.200]
  LCA12A_2537: PTS system galactitol-specific IIB component [K02774; EC 2.7.1.200]
  LCA12A_0389: PTS system galactitol-specific IIB component [K02774; EC 2.7.1.200]
  LCA12A_0327: PTS system galactitol-specific IIB component [K02774; EC 2.7.1.200]
  LCA12A_2535: PTS system galactitol-specific IIC component [K02775]
  LCA12A_0390: PTS system galactitol-specific IIC component [K02775]
  LCA12A_0326: PTS system galactitol-specific IIC component [K02775]
  LCA12A_0342: PTS system galactitol-specific IIC component [K02775]
  LCA12A_1703: PTS system galactose-specific IIA component [K20112; EC 2.7.1.204]
  LCA12A_1704: PTS system galactose-specific IIB component [K20113; EC 2.7.1.204]
  LCA12A_0343: PTS system galactitol-specific IIB component [K20113; EC 2.7.1.204]
  LCA12A_1705: PTS system galactose-specific IIC component [K20114]
  LCA12A_0400: PTS system sugar-specific IIA component [K02821; EC 2.7.1.194]
  LCA12A_0429: ascorbate-specific PTS system, EIIA component [K02821; EC 2.7.1.194]
  LCA12A_0405: BglG family transcriptional antiterminator [K02821; EC 2.7.1.194]
  LCA12A_2582: putative sugar phosphotransferase component II B [K02822; EC 2.7.1.194]
  LCA12A_0401: PTS system lactose/cellobiose-specific IIB subunit [K02822; EC 2.7.1.194]
  LCA12A_0427: ascorbate-specific PTS system, EIIB component [K02822; EC 2.7.1.194]
  LCA12A_2583: putative integral membrane protein [K03475]
  LCA12A_1111: SgaT family transport protein [K03475]
  LCA12A_0402: PTS system sugar-specific permease component [K03475]
  LCA12A_0428: ascorbate-specific PTS system, EIIC component [K03475]
  LCA12A_0431: PTS system fructose-specific IIABC components [K02770; EC 2.7.1.202]
  LCA12A_1013: PTS system fructose-specific IIBC components [K02770; EC 2.7.1.202]
  LCA12A_1539: PTS system fructose-specific IIABC components [K02770; EC 2.7.1.202]
  LCA12A_0432: PTS system IIB component [K02769; EC 2.7.1.202]
  LCA12A_1014: PTS system fructose-specific IIA component [K02768; EC 2.7.1.202]
  LCA12A_0392: PTS system sugar-specific IIA component [K02768; EC 2.7.1.202]
  LCA12A_1540: tagatose-6-phosphate kinase [K00882; EC 2.7.1.56]
